DNA replication in Ascochyta lentis

Class: Genetic information processing. Proteins placed by automatic annotation (unreviewed entries).

Member: ribonucleoside-diphosphate reductase (EC 1.17.4.1). Genes: EKO04_008193 (A0A8H7MEM9)
  a 2'-deoxyribonucleoside 5'-diphosphate + [thioredoxin]-disulfide + H2O = a ribonucleoside 5'-diphosphate + [thioredoxin]-dithiol [RHEA:23252]
